Organism: Setaria italica
Source: SetariaCyc table of 20230103 (computationally predicted pathway/genome database)

Steps:
1. β-D-fructofuranose 6-phosphate <=> D-mannopyranose 6-phosphate (EC 5.3.1.8)
   enzyme: mannose-6-phosphate isomerase, encoded by Seita.5G087000, Seita.8G176300
2. D-mannopyranose 6-phosphate + NADPH + H+ => NADP+ + D-mannitol 1-phosphate (EC 1.1.1.224)
   enzyme: mannose 6-phosphate reductase, encoded by Seita.1G106500, Seita.1G106200, Seita.1G106100
3. H2O + D-mannitol 1-phosphate => phosphate + D-mannitol (EC 3.1.3.22)
   enzyme: mannitol-1-phosphatase, encoded by Seita.8G112200, Seita.4G006900, Seita.4G007000, Seita.1G030300, Seita.9G315500, Seita.5G311500

Genes (11): Seita.5G087000, Seita.8G176300, Seita.1G106500, Seita.1G106200, Seita.1G106100, Seita.8G112200, Seita.4G006900, Seita.4G007000, Seita.1G030300, Seita.9G315500, Seita.5G311500

The pathway described above is: mannitol biosynthesis

Identifier: PWY-3881
Pathway class: Alditol Biosynthesis
Evidence in the reference record: computational

Summary (from the reference record of this pathway):
Mannitol, a six carbon polyol, is the most widely distributed sugar alcohol in nature and has been reported in more than 100 species of vascular plants. Mannitol is known as a 'compatible solute' because its accumulation does not interfere with normal metabolism. High compatible solute concentrations prevent loss of water or balance salt accumulation; however protection may also occur at concentrations too low for significant osmotic effects. It has been suggested that sugar alcohols, because of their water-like hydroxyl groups, may mimic the structure of water and maintain an artificial sphere of hydration around macromolecules. They have also been postulated as scavengers of activated oxygen species preventing peroxidation of lipids and resulting cell damage. In plants, mannitol comprises a significant portion of the soluble carbohydrates in many species. Mannitol synthesis occurs simultaneously with either sucrose synthesis or with raffinose saccharide synthesis. To date no plants have been found that only produce mannitol. Mannitol is a major photosynthetic product and form of transportable carbohydrate comprising 10 to 60% of the soluble carbohydrates. Additionally, mannitol-producing plants exhibit a high degree of salt tolerance. In higher plants, mannitol biosynthesis occurs via the isomerization of fructose-6-phosphate to mannose-6-phosphate which is in turn converted to mannitol-1-phosphate by the NADPH-dependent mannose-6-phosphate reductase, M6PR. The final step of conversion of mannitol-1-phosphate to mannitol is irreversible. Interestingly, transgenic Arabidopsis plants overexpressing Apium graveolens M6PR were shown to produce mannitol but also a mannitol-derivative: 1-O-β-D-glucopyranosyl-D-mannitol (GPM), one of two constituents of the industrial sweetener isomalt. Incidentally, these transgenic plants were also shown to have increased salt-tolerance without any observed phenotypical defects.
